External stimuli response > virus > virus infection > susceptibility factor (EXA1)
Eucalyptus grandis, MapMan bin assignment (PLAZA 5.0)

Identifier: 26.11.3.1
Parent bin: External stimuli response > virus > virus infection

Genes assigned to this bin (1):
- LOC104449030 (hypothetical protein)
